9691 (GEMsforTrophicLevels): Xenobiotics metabolism
Organism: Panthera pardus
141 reactions and 70 genes.

reaction | equation | compartment | EC | gene rule | PMID
HMR_6992 | benzo[a]pyrene + H+ + NADPH + O2 => benzo[a]pyrene-9,10-oxide + H2O + NADP+ | cytosol | 1.14.14.1 | CYP1B1 or CYP1A1 or ENSPPRG00000010396 or CYP3A132 or CYP3A131 | -
HMR_6997 | benzo[a]pyrene-9,10-oxide => 9-hydroxybenzo[a]pyrene | cytosol | - | - | -
HMR_7000 | 9-hydroxybenzo[a]pyrene + H+ + NADPH + O2 => 9-hydroxybenzo[a]pyrene-4,5-oxide + H2O + NADP+ | cytosol | 1.14.14.1 | CYP1B1 or CYP1A1 or ENSPPRG00000010396 or CYP3A132 or CYP3A131 | -
RN0023C: Microsomal Epoxide Hydrolase | benzo[a]pyrene-9,10-oxide + H2O => 2 H+ + Benzo[A]Pyrene-9,10-Diol | cytosol | 3.3.2.9 | EPHX2 | -
HMR_6993 | benzo[a]pyrene + H+ + NADPH + O2 => benzo[a]pyrene-7,8-oxide + H2O + NADP+ | cytosol | 1.14.14.1 | CYP1B1 or CYP1A1 or ENSPPRG00000010396 or CYP3A132 or CYP3A131 | -
HMR_6996 | benzo[a]pyrene-7,8-oxide + H2O <=> benzo[a]pyrene-7,8-diol | cytosol | 3.3.2.9 | EPHX1 | -
HMR_6998 | benzo[a]pyrene-7,8-diol + GSH + H+ => 7,8-dihydro-7-hydroxy-8-S-glutathionyl-benzo[a]pyrene + H2O | cytosol | 2.5.1.18 | LOC109277789 or MGST2 or LOC109272003 or LOC109271852 or MGST3 or GSTA4 or MGST1 or ENSPPRG00000012997 or GSTO2 or GSTO1 or GSTK1 | -
HMR_6999 | benzo[a]pyrene-7,8-diol + H+ + NADPH + O2 => benzo[a]pyrene-7,8-dihydrodiol-9,10-oxide + H2O + NADP+ | cytosol | 1.14.14.1 | CYP1B1 or CYP1A1 or ENSPPRG00000010396 or CYP3A132 or CYP3A131 | -
HMR_6994 | benzo[a]pyrene + H+ + NADPH + O2 => benzo[a]pyrene-4,5-oxide + H2O + NADP+ | cytosol | 1.14.14.1 | CYP1B1 or CYP1A1 or ENSPPRG00000010396 or CYP3A132 or CYP3A131 | -
HMR_6995 | 4,5-dihydro-4-hydroxy-5-S-glutathionyl-benzo[a]pyrene <=> benzo[a]pyrene-4,5-oxide + GSH + H+ | cytosol | 2.5.1.18 | LOC109277789 or MGST2 or LOC109272003 or LOC109271852 or MGST3 or GSTA4 or MGST1 or ENSPPRG00000012997 or GSTO2 or GSTO1 or GSTK1 | -
RN0022C: Microsomal Epoxide Hydrolase | benzo[a]pyrene-4,5-oxide + H2O => 2 H+ + Benzo[A]Pyrene-4,5-Diol | cytosol | 3.3.2.9 | EPHX2 | -
HMR_7003 | (1R,2S)-naphthalene 1,2-oxide + GSH => (1R)-hydroxy-(2R)-glutathionyl-1,2-dihydronaphthalene + H+ | cytosol | 2.5.1.18 | LOC109277789 or MGST2 or LOC109272003 or LOC109271852 or MGST3 or GSTA4 or MGST1 or ENSPPRG00000012997 or GSTO2 or GSTO1 or GSTK1 | -
HMR_7013 | (1S,2R)-naphthalene 1,2-oxide + GSH => (1S)-hydroxy-(2S)-glutathionyl-1,2-dihydronaphthalene + H+ | cytosol | 2.5.1.18 | LOC109277789 or MGST2 or LOC109272003 or LOC109271852 or MGST3 or GSTA4 or MGST1 or ENSPPRG00000012997 or GSTO2 or GSTO1 or GSTK1 | -
HMR_7022 | aflatoxin B1-exo-8,9-epoxide + GSH + H+ => aflatoxin B1-exo-8,9-epoxide-GSH | cytosol | 2.5.1.18 | LOC109277789 or MGST2 or LOC109272003 or LOC109271852 or MGST3 or GSTA4 or MGST1 or ENSPPRG00000012997 or GSTO2 or GSTO1 or GSTK1 | -
HMR_7029 | GSH + trichloroethene => hydrochloride + S-(1,2-dichlorovinyl)glutathione | cytosol | 2.5.1.18 | LOC109277789 or MGST2 or LOC109272003 or LOC109271852 or MGST3 or GSTA4 or MGST1 or ENSPPRG00000012997 or GSTO2 or GSTO1 or GSTK1 | -
HMR_7041 | bromobenzene-3,4-oxide + GSH + H+ => 3,4-dihydro-3-hydroxy-4-S-glutathionyl bromobenzene | cytosol | 2.5.1.18 | LOC109277789 or MGST2 or LOC109272003 or LOC109271852 or MGST3 or GSTA4 or MGST1 or ENSPPRG00000012997 or GSTO2 or GSTO1 or GSTK1 | -
HMR_7050 | bromobenzene-2,3-oxide + GSH + H+ => 2,3-dihydro-2-S-glutathionyl-3-hydroxy bromobenzene | cytosol | 2.5.1.18 | LOC109277789 or MGST2 or LOC109272003 or LOC109271852 or MGST3 or GSTA4 or MGST1 or ENSPPRG00000012997 or GSTO2 or GSTO1 or GSTK1 | -
HMR_7079 | 1-nitronaphthalene-5,6-oxide + GSH + H+ => 1-nitro-5-hydroxy-6-glutathionyl-5,6-dihydronaphthalene | cytosol | 2.5.1.18 | LOC109277789 or MGST2 or LOC109272003 or LOC109271852 or MGST3 or GSTA4 or MGST1 or ENSPPRG00000012997 or GSTO2 or GSTO1 or GSTK1 | -
HMR_7080 | 1-nitronaphthalene-5,6-oxide + GSH + H+ => 1-nitro-5-glutathionyl-6-hydroxy-5,6-dihydronaphthalene | cytosol | 2.5.1.18 | LOC109277789 or MGST2 or LOC109272003 or LOC109271852 or MGST3 or GSTA4 or MGST1 or ENSPPRG00000012997 or GSTO2 or GSTO1 or GSTK1 | -
HMR_7083 | 1-nitronaphthalene-7,8-oxide + GSH + H+ => 1-nitro-7-hydroxy-8-glutathionyl-7,8-dihydronaphthalene | cytosol | 2.5.1.18 | LOC109277789 or MGST2 or LOC109272003 or LOC109271852 or MGST3 or GSTA4 or MGST1 or ENSPPRG00000012997 or GSTO2 or GSTO1 or GSTK1 | -
HMR_7084 | 1-nitronaphthalene-7,8-oxide + GSH + H+ => 1-nitro-7-glutathionyl-8-hydroxy-7,8-dihydronaphthalene | cytosol | 2.5.1.18 | LOC109277789 or MGST2 or LOC109272003 or LOC109271852 or MGST3 or GSTA4 or MGST1 or ENSPPRG00000012997 or GSTO2 or GSTO1 or GSTK1 | -
HMR_7089 | 2,2-dichloroacetaldehyde + GSH + H+ => S-(2,2-dichloro-1-hydroxy)ethyl glutathione | cytosol | 2.5.1.18 | LOC109277789 or MGST2 or LOC109272003 or LOC109271852 or MGST3 or GSTA4 or MGST1 or ENSPPRG00000012997 or GSTO2 or GSTO1 or GSTK1 | -
HMR_7092 | 1,1-dichloroethylene epoxide + GSH => 2-(S-glutathionyl)acetyl chloride + hydrochloride | cytosol | 2.5.1.18 | LOC109277789 or MGST2 or LOC109272003 or LOC109271852 or MGST3 or GSTA4 or MGST1 or ENSPPRG00000012997 or GSTO2 or GSTO1 or GSTK1 | -
HMR_7093 | 2-(S-glutathionyl)acetyl chloride + GSH => 2-(S-glutathionyl)acetyl glutathione + hydrochloride | cytosol | 2.5.1.18 | LOC109277789 or MGST2 or LOC109272003 or LOC109271852 or MGST3 or GSTA4 or MGST1 or ENSPPRG00000012997 or GSTO2 or GSTO1 or GSTK1 | -
HMR_7095 | 2-(S-glutathionyl)acetyl glutathione + H2O => 2-S-glutathionyl acetate + GSH | cytosol | - | - | -
HMR_7097 | chloroacetyl chloride + GSH => hydrochloride + S-(2-chloroacetyl)glutathione | cytosol | 2.5.1.18 | LOC109277789 or MGST2 or LOC109272003 or LOC109271852 or MGST3 or GSTA4 or MGST1 or ENSPPRG00000012997 or GSTO2 or GSTO1 or GSTK1 | -
HMR_7100 | 2-bromoacetaldehyde + GSH => 2 H+ + hydrobromic acid + S-(formylmethyl)glutathione | cytosol | 2.5.1.18 | LOC109277789 or MGST2 or LOC109272003 or LOC109271852 or MGST3 or GSTA4 or MGST1 or ENSPPRG00000012997 or GSTO2 or GSTO1 or GSTK1 | -
HMR_7106 | 3 H+ + S-(formylmethyl)glutathione => S-(2-hydroxyethyl)glutathione | cytosol | - | - | -
HMR_7103 | 1,2-dibromoethane + GSH => glutathione episulfonium ion + 2 H+ + 2 hydrobromic acid | cytosol | - | LOC109277789 or MGST2 or LOC109272003 or LOC109271852 or MGST3 or GSTA4 or MGST1 or ENSPPRG00000012997 or GSTO2 or GSTO1 or GSTK1 | -
HMR_7104 | glutathione episulfonium ion + H2O => S-(2-hydroxyethyl)glutathione | cytosol | - | - | -
HMR_7094 | 2-(S-glutathionyl)acetyl chloride + H2O => 2-S-glutathionyl acetate + chloride + H+ | cytosol | - | - | -
HMR_6535 | H2O + hypochlorite <=> chloride + H+ + H2O2 | cytosol | 1.11.1.7 | LPO or PXDNL or PXDN or PRDX6 | 10753880
HMR_7001 | H+ + NADPH + naphthalene + O2 => (1R,2S)-naphthalene 1,2-oxide + H2O + NADP+ | cytosol | 1.14.14.1 | CYP1B1 or CYP1A1 or ENSPPRG00000010396 or CYP3A132 or CYP3A131 | -
HMR_7004 | (1R,2S)-naphthalene 1,2-oxide + H2O => 1,2-dihydronaphthalene-1,2-diol | cytosol | 3.3.2.9 | EPHX1 | -
HMR_7005 | 1,2-dihydronaphthalene-1,2-diol + NADP+ => H+ + NADPH + naphthalene-1,2-diol | cytosol | 1.3.1.20 | DHDH | -
HMR_7006 | naphthalene-1,2-diol => 1,2-naphthoquinone + 2 H+ | cytosol | - | - | -
HMR_7007 | 1,2-dihydronaphthalene-1,2-diol + H+ + NADPH + O2 => 1,2-dihydroxy-3,4-epoxy-1,2,3,4-tetrahydronaphthalene + H2O + NADP+ | cytosol | - | - | -
HMR_7008 | (1R,2S)-naphthalene 1,2-oxide => 1-naphthol | cytosol | - | - | -
HMR_7009 | 1-naphthol + H+ + NADPH + O2 => 1,4-dihydroxynaphthalene + H2O + NADP+ | cytosol | - | - | -
HMR_7010 | 1,4-dihydroxynaphthalene => 1,4-naphthoquinone + 2 H+ | cytosol | - | - | -
HMR_7011 | (1R,2S)-naphthalene 1,2-oxide => 2-naphthol | cytosol | - | - | -
HMR_7012 | 2-naphthol + H+ + NADPH + O2 => H2O + NADP+ + naphthalene-1,2-diol | cytosol | - | - | -
HMR_7002 | H+ + NADPH + naphthalene + O2 => (1S,2R)-naphthalene 1,2-oxide + H2O + NADP+ | cytosol | 1.14.14.1 | CYP1B1 or CYP1A1 or ENSPPRG00000010396 or CYP3A132 or CYP3A131 | -
HMR_7014 | (1S,2R)-naphthalene 1,2-oxide + H2O => 1,2-dihydronaphthalene-1,2-diol | cytosol | 3.3.2.9 | EPHX1 | -
HMR_7015 | (1S,2R)-naphthalene 1,2-oxide => 1-naphthol | cytosol | - | - | -
HMR_7016 | (1S,2R)-naphthalene 1,2-oxide => 2-naphthol | cytosol | - | - | -
HMR_7017 | aflatoxin B1 + H+ + NADPH + O2 => aflatoxin Q1 + H2O + NADP+ | cytosol | 1.14.14.1 | CYP1B1 or CYP1A1 or ENSPPRG00000010396 or CYP3A132 or CYP3A131 | -
HMR_7018 | aflatoxin B1 + H+ + NADPH + O2 => aflatoxin M1 + H2O + NADP+ | cytosol | 1.14.14.1 | CYP1A2 | -
HMR_7019 | aflatoxin M1 + H+ + NADPH + O2 <=> aflatoxin M1-8,9-epoxide + H2O + NADP+ | cytosol | 1.14.14.1 | CYP1B1 or CYP1A1 or ENSPPRG00000010396 or CYP3A132 or CYP3A131 | -
HMR_7020 | aflatoxin B1 + H+ + NADPH + O2 => aflatoxin B1-endo-8,9-epoxide + H2O + NADP+ | cytosol | 1.14.14.1 | CYP1A2 | -
HMR_7021 | aflatoxin B1 + H+ + NADPH + O2 => aflatoxin B1-exo-8,9-epoxide + H2O + NADP+ | cytosol | 1.14.14.1 | CYP1B1 or CYP1A1 or ENSPPRG00000010396 or CYP3A132 or CYP3A131 | -
HMR_7023 | aflatoxin B1-exo-8,9-epoxide + H2O => aflatoxin B1 diol | cytosol | 3.3.2.9 | EPHX1 | -
HMR_7024 | aflatoxin B1 diol => aflatoxin B1 dialdehyde + H+ | cytosol | - | - | -
HMR_7030 | H+ + NADPH + O2 + trichloroethene => H2O + NADP+ + TAG epoxide | cytosol | 1.14.14.1 | CYP1B1 or CYP1A1 or ENSPPRG00000010396 or CYP3A132 or CYP3A131 | -
HMR_7031 | TAG epoxide => dichloroacetyl chloride | cytosol | - | - | -
HMR_7032 | dichloroacetyl chloride + 2 NADPH + O2 => chloride + dichloroacetate + H2O + 2 NADP+ | cytosol | - | - | -
HMR_7033 | H+ + NADPH + O2 + trichloroethene => chloral + H2O + NADP+ | cytosol | 1.14.14.1 | CYP1B1 or CYP1A1 or ENSPPRG00000010396 or CYP3A132 or CYP3A131 | -
HMR_7034 | chloral + H2O => chloral hydrate | cytosol | - | - | -
HMR_7035 | chloral hydrate + NAD+ => 2 H+ + NADH + trichloroacetate | cytosol | 1.2.1.5 | ALDH1A3 or ALDH3B2 or ALDH3A1 | -
HMR_7037 | NADPH + trichloroacetate => chloride + dichloroacetate + NADP+ | cytosol | - | - | -
HMR_7038 | chloral hydrate + H+ + NADH => H2O + NAD+ + trichloroethanol | cytosol | 1.1.1.1 | ADHFE1 or LOC109247202 or ADH4 or ADH5 | -
HMR_7036 | H+ + 2 NADPH + 2 O2 + trichloroethanol => 3 H2O + 2 NADP+ + trichloroacetate | cytosol | 1.14.14.1 | CYP1B1 or CYP1A1 or ENSPPRG00000010396 or CYP3A132 or CYP3A131 | -
HMR_7039 | trichloroethanol + UDP-glucuronate => H+ + trichloroethanol glucuronide + UDP | cytosol | 2.4.1.17 | ENSPPRG00000001984 or LOC109264873 or ENSPPRG00000004855 or LOC109260106 or LOC109267707 or LOC109267657 or LOC109278177 | -
HMR_7040 | bromobenzene + H+ + NADPH + O2 => bromobenzene-3,4-oxide + H2O + NADP+ | cytosol | 1.14.14.1 | CYP1B1 or CYP1A1 or ENSPPRG00000010396 or CYP3A132 or CYP3A131 | -
HMR_7042 | bromobenzene-3,4-oxide + H2O => bromobenzene-3,4-dihydrodiol | cytosol | 3.3.2.9 | EPHX1 | -
HMR_7047 | bromobenzene-3,4-dihydrodiol => 4-bromocatechol + 2 H+ | cytosol | - | - | -
HMR_7046 | 4-bromocatechol => 4-bromo-3,5-cyclohexadiene-1,2-dione + 2 H+ | cytosol | - | - | -
HMR_7043 | bromobenzene-3,4-oxide => 4-bromophenol | cytosol | - | - | -
HMR_7044 | 4-bromophenol + H+ + NADPH + O2 => 4-bromophenol-2,3-epoxide + H2O + NADP+ | cytosol | 1.14.14.1 | CYP2E1 | -
HMR_7045 | 4-bromophenol-2,3-epoxide => 4-bromocatechol | cytosol | - | - | -
HMR_7048 | bromobenzene + H+ + NADPH + O2 <=> bromobenzene-2,3-oxide + H2O + NADP+ | cytosol | 1.14.14.1 | CYP1B1 or CYP1A1 or ENSPPRG00000010396 or CYP3A132 or CYP3A131 | -
HMR_7049 | 2-bromophenol <=> bromobenzene-2,3-oxide | cytosol | - | - | -
HMR_7051 | bromobenzene-2,3-oxide + H2O => bromobenzene-2,3-dihydrodiol | cytosol | 3.3.2.9 | EPHX1 | -
HMR_7052 | 7,12-dimethylbenz[a]anthracene + H+ + NADPH + O2 => 1a,11b-dihydro-4,9-dimethylbenz[a]anthra[3,4-b]oxirene + H2O + NADP+ | cytosol | 1.14.14.1 | CYP1B1 | -
HMR_7055 | 1a,11b-dihydro-4,9-dimethylbenz[a]anthra[3,4-b]oxirene + H2O => trans-3,4-dihydro-3,4-dihydroxy-7,12-dimethylbenz[a]anthracene | cytosol | 3.3.2.9 | EPHX1 | -
HMR_7056 | H+ + NADPH + O2 + trans-3,4-dihydro-3,4-dihydroxy-7,12-dimethylbenz[a]anthracene => (1aalpha,2beta,3alpha,11calpha)-1a,2,3,11c-tetrahydro-6,11-dimethylbenzo[6,7]phenanthro[3,4-b]oxirene-2,3-diol + H2O + NADP+ | cytosol | 1.14.14.1 | CYP1B1 or CYP1A1 or ENSPPRG00000010396 or CYP3A132 or CYP3A131 | -
HMR_7053 | 7,12-dimethylbenz[a]anthracene + H+ + NADPH + O2 => 7-hydroxymethyl-12-methylbenz[a]anthracene + H2O + NADP+ | cytosol | 1.14.14.1 | CYP1B1 or CYP1A1 or ENSPPRG00000010396 or CYP3A132 or CYP3A131 | -
HMR_7054 | 7,12-dimethylbenz[a]anthracene + H+ + NADPH + O2 => 7,12-dimethylbenz[a]anthracene 5,6-oxide + H2O + NADP+ | cytosol | 1.14.14.1 | CYP1B1 or CYP1A1 or ENSPPRG00000010396 or CYP3A132 or CYP3A131 | -
HMR_7058 | 7,12-dimethylbenz[a]anthracene 5,6-oxide + H2O => trans-5,6-dihydro-5,6-dihydroxy-7,12-dimethylbenz[a]anthracene | cytosol | 3.3.2.9 | EPHX1 | -
HMR_7059 | 4-(n-nitrosomethylamino)-1-(3-pyridyl)-1-butanone + H+ + NADPH => 4-(methylnitrosamino)-1-(3-pyridyl)-1-butanol + NADP+ | cytosol | 1.1.1.146, 1.1.1.184, 1.3.1.20 | CBR3 or ENSPPRG00000009207 or LOC109249757 or LOC109249756 or HSD11B1 or LOC109249758 or ENSPPRG00000010592 or ENSPPRG00000010621 or DHDH | -
HMR_7063 | 4-(methylnitrosamino)-1-(3-pyridyl)-1-butanol + H+ + NADPH + O2 => 1-(methylnitrosoamino)-4-(3-pyridinyl)-1,4-butanediol + H2O + NADP+ | cytosol | - | CYP2A13 or CYP2A25 | -
HMR_7073 | 1-(methylnitrosoamino)-4-(3-pyridinyl)-1,4-butanediol => 5-(3-pyridyl)-2-hydroxytetrahydrofuran + N-nitrosomethanamine | cytosol | - | - | -
HMR_7074 | 5-(3-pyridyl)-2-hydroxytetrahydrofuran + NADPH + O2 => gamma-hydroxy-3-pyridinebutanoate + H2O + NADP+ | cytosol | - | - | -
HMR_7064 | 4-(methylnitrosamino)-1-(3-pyridyl)-1-butanol + H+ + NADPH + O2 => alpha-[3-[(hydroxymethyl)nitrosoamino]propyl]-3-pyridinemethanol + H2O + NADP+ | cytosol | - | CYP2A13 or CYP2A25 | -
HMR_7077 | alpha-[3-[(hydroxymethyl)nitrosoamino]propyl]-3-pyridinemethanol => alpha-[3-(nitrosoamino)propyl]-3-pyridinemethanol + formaldehyde | cytosol | - | - | -
HMR_7075 | alpha-[3-(nitrosoamino)propyl]-3-pyridinemethanol => 1-(3-pyridinyl)-1,4-butanediol + nitrogen | cytosol | - | - | -
HMR_7076 | 1-(3-pyridinyl)-1,4-butanediol + NADPH + O2 => gamma-hydroxy-3-pyridinebutanoate + 2 H+ + H2O + NADP+ | cytosol | - | - | -
HMR_7065 | 4-(methylnitrosamino)-1-(3-pyridyl)-1-butanol + UDP-glucuronate => 4-(methylnitrosamino)-1-(3-pyridyl)-1-butanol glucuronide + UDP | cytosol | 2.4.1.17 | ENSPPRG00000001984 or LOC109264873 or ENSPPRG00000004855 or LOC109260106 or LOC109267707 or LOC109267657 or LOC109278177 | -
HMR_7066 | 4-(methylnitrosamino)-1-(3-pyridyl)-1-butanol + UDP-glucuronate => NNAL-N-glucuronide + UDP | cytosol | 2.4.1.17 | ENSPPRG00000001984 or LOC109264873 or ENSPPRG00000004855 or LOC109260106 or LOC109267707 or LOC109267657 or LOC109278177 | -
HMR_7067 | 4-(methylnitrosamino)-1-(3-pyridyl)-1-butanol + H+ + NADPH + O2 => 4-(methylnitrosamino)-1-(3-pyridyl-N-oxide)-1-butanol + H2O + NADP+ | cytosol | - | - | -
HMR_7060 | 4-(n-nitrosomethylamino)-1-(3-pyridyl)-1-butanone + H+ + NADPH + O2 => 4-[(hydroxymethyl)nitrosoamino]-1-(3-pyridinyl)-1-butanone + H2O + NADP+ | cytosol | 1.14.14.1 | CYP1B1 or CYP1A1 or ENSPPRG00000010396 or CYP3A132 or CYP3A131 | -
HMR_7068 | 4-[(hydroxymethyl)nitrosoamino]-1-(3-pyridinyl)-1-butanone => 4-(nitrosoamino)-1-(3-pyridinyl)-1-butanone + formaldehyde | cytosol | - | - | -
HMR_7069 | 4-(nitrosoamino)-1-(3-pyridinyl)-1-butanone => 4-hydroxy-1-(3-pyridinyl)-1-butanone + nitrogen | cytosol | - | - | -
HMR_7070 | 4-hydroxy-1-(3-pyridinyl)-1-butanone + NADPH + O2 => 3-succinoylpyridine + H+ + H2O + NADP+ | cytosol | - | - | -
HMR_7061 | 4-(n-nitrosomethylamino)-1-(3-pyridyl)-1-butanone + H+ + NADPH + O2 => 4-hydroxy-4-(methylnitrosoamino)-1-(3-pyridinyl)-1-butanone + H2O + NADP+ | cytosol | 1.14.14.1 | CYP2D6 or CYP2E1 or CYP2A13 or CYP2A25 | -
HMR_7071 | 4-hydroxy-4-(methylnitrosoamino)-1-(3-pyridinyl)-1-butanone => 4-oxo-1-(3-pyridyl)-1-butanone + N-nitrosomethanamine | cytosol | - | - | -
HMR_7072 | 4-oxo-1-(3-pyridyl)-1-butanone + H+ + NADPH + O2 => 3-succinoylpyridine + H2O + NADP+ | cytosol | - | - | -
HMR_7062 | 4-(n-nitrosomethylamino)-1-(3-pyridyl)-1-butanone + H+ + NADPH + O2 => 4-(methylnitrosamino)-1-(1-oxido-3-pyridinyl)-1-butanone + H2O + NADP+ | cytosol | - | - | -
HMR_7078 | 1-nitronaphthalene + 2 H+ + NADPH + O2 => 1-nitronaphthalene-5,6-oxide + H2O + NADP+ | cytosol | 1.14.14.1 | CYP1B1 or CYP1A1 or ENSPPRG00000010396 or CYP3A132 or CYP3A131 | -
HMR_7081 | 1-nitronaphthalene-5,6-oxide + H2O => 1-nitro-5,6-dihydroxy-dihydronaphthalene | cytosol | 3.3.2.9 | EPHX1 | -
HMR_7082 | 1-nitronaphthalene + 2 H+ + NADPH + O2 => 1-nitronaphthalene-7,8-oxide + H2O + NADP+ | cytosol | 1.14.14.1 | CYP1B1 or CYP1A1 or ENSPPRG00000010396 or CYP3A132 or CYP3A131 | -
HMR_7085 | 1-nitronaphthalene + 3 H+ => 1-nitrosonaphthalene + H2O | cytosol | - | - | -
HMR_7086 | 1-nitrosonaphthalene + 2 H+ => N-hydroxy-1-aminonaphthalene | cytosol | - | - | -
HMR_7087 | 2 H+ + N-hydroxy-1-aminonaphthalene => 1-naphthylamine + H2O | cytosol | - | - | -
HMR_7088 | 1,1-dichloroethylene + H+ + NADPH + O2 => 2,2-dichloroacetaldehyde + H2O + NADP+ | cytosol | 1.14.14.1 | CYP1B1 or CYP1A1 or ENSPPRG00000010396 or CYP3A132 or CYP3A131 | -
HMR_7090 | 2,2-dichloroacetaldehyde + H2O => 2,2-dichloro-1,1-ethanediol | cytosol | - | - | -
HMR_7091 | 1,1-dichloroethylene + H+ + NADPH + O2 => 1,1-dichloroethylene epoxide + H2O + NADP+ | cytosol | 1.14.14.1 | CYP1B1 or CYP1A1 or ENSPPRG00000010396 or CYP3A132 or CYP3A131 | -
HMR_7096 | 1,1-dichloroethylene + H+ + NADPH + O2 => chloroacetyl chloride + H2O + NADP+ | cytosol | 1.14.14.1 | CYP1B1 or CYP1A1 or ENSPPRG00000010396 or CYP3A132 or CYP3A131 | -
HMR_7098 | chloroacetyl chloride + H2O => chloride + chloroacetic acid + 2 H+ | cytosol | - | - | -
HMR_7099 | 1,2-dibromoethane + NADPH + O2 => 2-bromoacetaldehyde + H2O + hydrobromic acid + NADP+ | cytosol | 1.14.14.1 | CYP2E1 | -
HMR_7688 | PAPS + PNP => 4-nitrophenyl-sulfate + H+ + PAP | cytosol | 2.8.2.1 | LOC109268730 or LOC109248452 or LOC109260614 | -
HMR_8034 | H+ + NADPH + O2 + PNP => 4-nitrocatechol + H2O + NADP+ | cytosol | 1.14.13.- | CYP2E1 | -
HMR_8040 | coumarin + H+ + NADPH + O2 => H2O + NADP+ + umbelliferone | cytosol | 1.14.14.1 | CYP2A13 or CYP2A25 | -
HMR_8055 | H+ + NADPH + nifedipine + O2 => H2O + hydroxy-nifedipine + NADP+ | cytosol | 1.14.13.32 | ENSPPRG00000010396 or CYP3A132 or CYP3A131 | -
HMR_6536 | H+ + hypochlorite + nitrite <=> H2O + nitryl-chloride | cytosol | 1.11.1.7 | LPO or PXDNL or PXDN or PRDX6 | 9450756
HMR_9569 | 4-nitrophenyl-phosphate + H2O => Pi + PNP | extracellular | 3.1.3.1, 3.1.3.2, 3.1.3.41 | ALDH1A3 or ACP2 or ALPL or ACP3 or ACP5 or ACP6 or ACP4 or PXYLP1 or ACP1 or ALPI | 11797369, 1730777, 388794
RN0020C: Unspecific Monooxygenase | benzo[a]pyrene + H+ + NADPH + O2 => H2O + NADP+ + Benzo[A]Pyrene-2,3-Oxide | cytosol | 1.14.14.1 | - | -
RN0021C: Microsomal Epoxide Hydrolase | H2O + Benzo[A]Pyrene-2,3-Oxide => Benzo[A]Pyrene-2,3-Diol | cytosol | 3.3.2.9 | EPHX2 | -
RN0020R: Unspecific Monooxygenase | H+ + NADPH + O2 + benzo[a]pyrene => H2O + NADP+ + Benzo[A]Pyrene-2,3-Oxide | endoplasmic reticulum | 1.14.14.1 | CYP2J2 or CYP2D6 or CYP4F140 or CYP19A1 or CYP2S1 or CYP1B1 or CYP2E1 or CYP4X1 or CYP2A13 or CYP1A1 or CYP1A2 or CYP2A25 or CYP2F1 or ENSPPRG00000010396 or CYP3A132 or CYP3A131 or CYP2B6 or CYP4B1 | -
RN0021R: Microsomal Epoxide Hydrolase | H2O + Benzo[A]Pyrene-2,3-Oxide => Benzo[A]Pyrene-2,3-Diol | endoplasmic reticulum | 3.3.2.9 | EPHX1 | -
RN0021X: Microsomal Epoxide Hydrolase | H2O + Benzo[A]Pyrene-2,3-Oxide => Benzo[A]Pyrene-2,3-Diol | peroxisome | 3.3.2.9 | EPHX2 | -
RN0022R: Microsomal Epoxide Hydrolase | H2O + benzo[a]pyrene-4,5-oxide => 2 H+ + Benzo[A]Pyrene-4,5-Diol | endoplasmic reticulum | 3.3.2.9 | EPHX1 | -
RN0022X: Microsomal Epoxide Hydrolase | H2O + benzo[a]pyrene-4,5-oxide => 2 H+ + Benzo[A]Pyrene-4,5-Diol | peroxisome | 3.3.2.9 | EPHX2 | -
RN0023R: Microsomal Epoxide Hydrolase | H2O + benzo[a]pyrene-9,10-oxide => 2 H+ + Benzo[A]Pyrene-9,10-Diol | endoplasmic reticulum | 3.3.2.9 | EPHX1 | -
RN0023X: Microsomal Epoxide Hydrolase | H2O + benzo[a]pyrene-9,10-oxide => 2 H+ + Benzo[A]Pyrene-9,10-Diol | peroxisome | 3.3.2.9 | EPHX2 | -
RN0027C: Unspecific Monooxygenase | 7,12-dimethylbenz[a]anthracene + H+ + NADPH + O2 => H2O + NADP+ + 7,12-Dimethylbenz[A]Anthracene-3,4-Oxide | cytosol | 1.14.14.1 | - | -
RN0028C: Microsomal Epoxide Hydrolase | H2O + 7,12-Dimethylbenz[A]Anthracene-3,4-Oxide => 7,12-Dimethylbenz[A]Anthracene-3,4-Diol | cytosol | 3.3.2.9 | EPHX2 | -
RN0029C: Unspecific Monooxygenase | H+ + NADPH + O2 + 7,12-Dimethylbenz[A]Anthracene-3,4-Diol => H2O + NADP+ + 7,12-Dimethylbenz[A]Anthracene-3,4-Diol-1,2-Epoxide | cytosol | 1.14.14.1 | - | -
RN0027R: Unspecific Monooxygenase | H+ + NADPH + O2 + 7,12-dimethylbenz[a]anthracene => H2O + NADP+ + 7,12-Dimethylbenz[A]Anthracene-3,4-Oxide | endoplasmic reticulum | 1.14.14.1 | CYP2J2 or CYP2D6 or CYP4F140 or CYP19A1 or CYP2S1 or CYP1B1 or CYP2E1 or CYP4X1 or CYP2A13 or CYP1A1 or CYP1A2 or CYP2A25 or CYP2F1 or ENSPPRG00000010396 or CYP3A132 or CYP3A131 or CYP2B6 or CYP4B1 | -
RN0028R: Microsomal Epoxide Hydrolase | H2O + 7,12-Dimethylbenz[A]Anthracene-3,4-Oxide => 7,12-Dimethylbenz[A]Anthracene-3,4-Diol | endoplasmic reticulum | 3.3.2.9 | EPHX1 | -
RN0029R: Unspecific Monooxygenase | H+ + NADPH + O2 + 7,12-Dimethylbenz[A]Anthracene-3,4-Diol => H2O + NADP+ + 7,12-Dimethylbenz[A]Anthracene-3,4-Diol-1,2-Epoxide | endoplasmic reticulum | 1.14.14.1 | CYP2J2 or CYP2D6 or CYP4F140 or CYP19A1 or CYP2S1 or CYP1B1 or CYP2E1 or CYP4X1 or CYP2A13 or CYP1A1 or CYP1A2 or CYP2A25 or CYP2F1 or ENSPPRG00000010396 or CYP3A132 or CYP3A131 or CYP2B6 or CYP4B1 | -
RN0028X: Microsomal Epoxide Hydrolase | H2O + 7,12-Dimethylbenz[A]Anthracene-3,4-Oxide => 7,12-Dimethylbenz[A]Anthracene-3,4-Diol | peroxisome | 3.3.2.9 | EPHX2 | -
RN0030C: Unspecific Monooxygenase | H+ + NADPH + O2 + Dibenzo[A,L]Pyrene => H2O + NADP+ + Dibenzo[A,L]Pyrene-11,12-Epoxide | cytosol | 1.14.14.1 | - | -
RN0031C: Microsomal Epoxide Hydrolase | H2O + Dibenzo[A,L]Pyrene-11,12-Epoxide => Dibenzo[A,L]Pyrene-11,12-Diol | cytosol | 3.3.2.9 | EPHX2 | -
RN0032C: Unspecific Monooxygenase | NADPH + O2 + Dibenzo[A,L]Pyrene-11,12-Diol => H+ + H2O + NADP+ + Dibenzo[A,L]Pyrene-11,12-Diol-13,14-Epoxide | cytosol | 1.14.14.1 | - | -
RN0030R: Unspecific Monooxygenase | H+ + NADPH + O2 + Dibenzo[A,L]Pyrene => H2O + NADP+ + Dibenzo[A,L]Pyrene-11,12-Epoxide | endoplasmic reticulum | 1.14.14.1 | CYP2J2 or CYP2D6 or CYP4F140 or CYP19A1 or CYP2S1 or CYP1B1 or CYP2E1 or CYP4X1 or CYP2A13 or CYP1A1 or CYP1A2 or CYP2A25 or CYP2F1 or ENSPPRG00000010396 or CYP3A132 or CYP3A131 or CYP2B6 or CYP4B1 | -
RN0031R: Microsomal Epoxide Hydrolase | H2O + Dibenzo[A,L]Pyrene-11,12-Epoxide => Dibenzo[A,L]Pyrene-11,12-Diol | endoplasmic reticulum | 3.3.2.9 | EPHX1 | -
RN0032R: Unspecific Monooxygenase | NADPH + O2 + Dibenzo[A,L]Pyrene-11,12-Diol => H+ + H2O + NADP+ + Dibenzo[A,L]Pyrene-11,12-Diol-13,14-Epoxide | endoplasmic reticulum | 1.14.14.1 | CYP2J2 or CYP2D6 or CYP4F140 or CYP19A1 or CYP2S1 or CYP1B1 or CYP2E1 or CYP4X1 or CYP2A13 or CYP1A1 or CYP1A2 or CYP2A25 or CYP2F1 or ENSPPRG00000010396 or CYP3A132 or CYP3A131 or CYP2B6 or CYP4B1 | -
RN0031X: Microsomal Epoxide Hydrolase | H2O + Dibenzo[A,L]Pyrene-11,12-Epoxide => Dibenzo[A,L]Pyrene-11,12-Diol | peroxisome | 3.3.2.9 | EPHX2 | -
Boundary reactions, extracellular, both ways: lovastatin-hydroxyacid form; pitavastatin-M13.

Genes: CYP1B1, CYP1A1, ENSPPRG00000010396, CYP3A132, CYP3A131, LOC109277789, MGST2, LOC109272003, LOC109271852, MGST3, GSTA4, MGST1, ENSPPRG00000012997, GSTO2, GSTO1, GSTK1, EPHX1, DHDH, CYP1A2, ALDH1A3, ALDH3B2, ALDH3A1, ADHFE1, LOC109247202, ADH4, ADH5, ENSPPRG00000001984, LOC109264873, ENSPPRG00000004855, LOC109260106, LOC109267707, LOC109267657, LOC109278177, CYP2E1, CBR3, ENSPPRG00000009207, LOC109249757, LOC109249756, HSD11B1, LOC109249758, ENSPPRG00000010592, ENSPPRG00000010621, CYP2D6, CYP2A13, CYP2A25, LOC109268730, LOC109248452, LOC109260614, LPO, PXDNL, PXDN, PRDX6, ACP2, ALPL, ACP3, ACP5, ACP6, ACP4, PXYLP1, ACP1, ALPI, CYP2J2, CYP4F140, CYP19A1, CYP2S1, CYP4X1, CYP2F1, CYP2B6, CYP4B1, EPHX2